ADP-L-glycero-beta-D-manno-heptose biosynthesis in Azomonas macrocytogenes

Class: Nucleotide-sugar biosynthesis. Proteins placed by automatic annotation (unreviewed entries).

Sub-pathway: ADP-L-glycero-beta-D-manno-heptose from D-glycero-beta-D-manno-heptose 7-phosphate
Step 1 of 4: D-glycero-beta-D-manno-heptose-7-phosphate kinase (EC 2.7.1.167); D-glycero-beta-D-manno-heptose 1-phosphate adenylyltransferase (EC 2.7.7.70). Genes: hldE (FHR87_001047, A0A839T2R5)
  D-glycero-beta-D-manno-heptose 7-phosphate + ATP = D-glycero-beta-D-manno-heptose 1,7-bisphosphate + ADP + H(+) [RHEA:27473]
  D-glycero-beta-D-manno-heptose 1-phosphate + ATP + H(+) = ADP-D-glycero-beta-D-manno-heptose + diphosphate [RHEA:27465]
